A KEGG organism pathway
Organism: Borrelia garinii subsp. bavariensis (Prokaryotes > Bacteria > Spirochaetota > Borreliella)
The steps and any description are KEGG's general ones. This genome's genes are matched to them by orthology.

Reaction sequence 1
1) beta-D-Glucose 6-phosphate => D-Glucono-1,5-lactone 6-phosphate. beta-D-Glucose 6-phosphate + NADP+ <=> D-Glucono-1,5-lactone 6-phosphate + NADPH + H+ (R02736, EC 1.1.1.363, 1.1.1.49). Catalysed by glucose-6-phosphate 1-dehydrogenase: zwf (BG0658). Alternatively: beta-D-Glucose 6-phosphate + NAD+ <=> D-Glucono-1,5-lactone 6-phosphate + NADH + H+ (R10907, EC 1.1.1.363). Catalysed by glucose-6-phosphate 1-dehydrogenase: zwf.
2) D-Glucono-1,5-lactone 6-phosphate => 6-Phospho-D-gluconate. D-Glucono-1,5-lactone 6-phosphate + H2O <=> 6-Phospho-D-gluconate (R02035, EC 3.1.1.31). Catalysed by 6-phosphogluconolactonase: pgl (BG0225).
3) 6-Phospho-D-gluconate => D-Ribulose 5-phosphate. 6-Phospho-D-gluconate + NADP+ <=> D-Ribulose 5-phosphate + CO2 + NADPH + H+ (R01528, EC 1.1.1.44). Catalysed by 6-phosphogluconate dehydrogenase: gnd (BG0571). Alternatively: 6-Phospho-D-gluconate + NAD+ <=> D-Ribulose 5-phosphate + CO2 + NADH + H+ (R10221, EC 1.1.1.343). Catalysed by 6-phosphogluconate dehydrogenase: gnd.

Reaction sequence 2 (genes listed for only part of it)
1) beta-D-Glucose 6-phosphate => D-Glucono-1,5-lactone 6-phosphate. Reaction R02736 (zwf), as in step 1 of reaction sequence 1. Alternatively: Reaction R10907 (zwf), as in step 1 of reaction sequence 1.
2) D-Glucono-1,5-lactone 6-phosphate => 6-Phospho-D-gluconate. Reaction R02035 (pgl), as in step 2 of reaction sequence 1.
3) 6-Phospho-D-gluconate => D-Ribulose 5-phosphate. Reaction R01528 (gnd), as in step 3 of reaction sequence 1. Alternatively: Reaction R10221 (gnd), as in step 3 of reaction sequence 1.
4) D-Ribulose 5-phosphate <=> D-Xylulose 5-phosphate. Reaction R01529. No gene is listed for this step.
5) From the product of step 3: D-Ribulose 5-phosphate <=> D-Ribose 5-phosphate. D-Ribose 5-phosphate <=> D-Ribulose 5-phosphate (R01056, EC 5.3.1.6). Catalysed by ribose 5-phosphate isomerase A: rpi (BG0680).
6) D-Ribose 5-phosphate + D-Xylulose 5-phosphate <=> Sedoheptulose 7-phosphate + D-Glyceraldehyde 3-phosphate. Reaction R01641. No gene is listed for this step.
7) Sedoheptulose 7-phosphate + D-Glyceraldehyde 3-phosphate <=> D-Erythrose 4-phosphate + D-Fructose 6-phosphate. Reaction R08575. No gene is listed for this step.
8) D-Erythrose 4-phosphate + D-Xylulose 5-phosphate <=> D-Fructose 6-phosphate + D-Glyceraldehyde 3-phosphate. Reaction R01067. No gene is listed for this step.
9) D-Fructose 6-phosphate <=> alpha-D-Glucose 6-phosphate. alpha-D-Glucose 6-phosphate <=> D-Fructose 6-phosphate (R13199, EC 5.3.1.9). Catalysed by glucose-6-phosphate isomerase: pgi (BG0752).
10) alpha-D-Glucose 6-phosphate <=> beta-D-Glucose 6-phosphate (R02739, EC 5.3.1.9). Catalysed by glucose-6-phosphate isomerase: pgi.

Reaction sequence 3 (genes listed for only part of it)
1) D-Ribulose 5-phosphate + Formaldehyde <=> D-arabino-Hex-3-ulose 6-phosphate. Reaction R05338. No gene is listed for this step.
2) D-arabino-Hex-3-ulose 6-phosphate <=> D-Fructose 6-phosphate. Reaction R05339. No gene is listed for this step.
3) D-Fructose 6-phosphate => D-Fructose 1,6-bisphosphate. ATP + D-Fructose 6-phosphate <=> ADP + D-Fructose 1,6-bisphosphate (R00756, EC 2.7.1.11). Catalysed by 6-phosphofructokinase 1: pfk (BG0749).
4) D-Fructose 1,6-bisphosphate <=> D-Glyceraldehyde 3-phosphate. D-Fructose 1,6-bisphosphate <=> Glycerone phosphate + D-Glyceraldehyde 3-phosphate (R01068, EC 4.1.2.13). Catalysed by fructose-bisphosphate aldolase, class II: fba (BG0453).

Further reactions
* D-Ribose 5-phosphate <=> 5-Phospho-alpha-D-ribose 1-diphosphate. ATP + D-Ribose 5-phosphate <=> AMP + 5-Phospho-alpha-D-ribose 1-diphosphate (R01049, EC 2.7.6.1). Catalysed by ribose-phosphate pyrophosphokinase: prs (BG0554).
* D-Fructose 6-phosphate <=> D-Fructose 1,6-bisphosphate. Diphosphate + D-Fructose 6-phosphate <=> Orthophosphate + D-Fructose 1,6-bisphosphate (R00764, EC 2.7.1.90). Catalysed by diphosphate-dependent phosphofructokinase: pfpB (BG0020).
* alpha-D-Glucose 6-phosphate <=> beta-D-Fructose 6-phosphate (R02740, EC 5.3.1.9). Catalysed by glucose-6-phosphate isomerase: pgi.
* alpha-D-Ribose 1-phosphate <=> D-Ribose 5-phosphate (R01057, EC 5.4.2.2). Catalysed by phosphoglucomutase: femD (BG0004).

Name of this pathway: Pentose phosphate pathway - Borrelia garinii subsp. bavariensis
KEGG pathway bga00030
Class: Metabolism > Carbohydrate metabolism

Modules complete in this genome
* PRPP biosynthesis, ribose-5P => PRPP (M00005)
* Pentose phosphate pathway, oxidative phase, glucose-6P => ribulose-5P (M00006)
